One subsystem of ecModel_batch_curated (Yeast-Species-GEMs, ec_Komagataella_pastoris_GEM), a genome-scale metabolic model of Komagataella pastoris: 18 reactions and 18 genes.

- ADP + GTP + H+ → P1-(5'-adenosyl),P4-(5'-guanosyl) tetraphosphate + phosphate in the cytoplasm. ATP adenylyltransferase (EC 2.7.7.5, 2.7.7.53), encoded by APA1 [YCL050C].
- GDP + GTP + H+ → P(1),P(4)-bis(5'-guanosyl) tetraphosphate + phosphate in the cytoplasm. ATP adenylyltransferase (EC 2.7.7.5, 2.7.7.53), encoded by APA1 [YCL050C].
- methanethiol + O-acetyl-L-homoserine → acetate + H+ + L-methionine in the cytoplasm. O-acetylhomoserine (thiol)-lyase (EC 2.5.1.47, 2.5.1.49), encoded by MET17 [C4R7J7_KOMPG].
- ADP + H+ + sulphate → 5'-adenylyl sulfate + phosphate in the cytoplasm. sulfate adenylyltransferase (ADP) (EC 2.7.7.5, 2.7.7.53), encoded by APA1 [YCL050C].
- 5'-adenylyl sulfate + ATP + 6.3131e-05 prot_C4R578 → 3'-phospho-5'-adenylyl sulfate + ADP + H+ in the cytoplasm. adenylyl-sulfate kinase (No1), encoded by MET14 [C4R578_KOMPG].
- 3'-phospho-5'-adenylyl sulfate + TRX1 → adenosine 3',5'-bismonophosphate + 2 H+ + sulphite + TRX1 disulphide in the cytoplasm. phosphoadenylyl-sulfate reductase (thioredoxin) (EC 1.8.4.8), encoded by (TRX2 [C4R7E5_KOMPG] and MET16 [Komagataella_pastoris@Seq_3302]) or (TRX1 [YLR043C] and MET16 [Komagataella_pastoris@Seq_3302]).
- adenosine 3',5'-bismonophosphate + H2O → AMP + phosphate in the cytoplasm. 3',5'-bisphosphate nucleotidase (EC 3.1.3.7), encoded by MET22 [C4R107_KOMPG].
- 5 H+ + 3 NADPH + sulphite → 3 H2O + hydrogen sulfide + 3 NADP(+) in the cytoplasm. sulfite reductase (NADPH2) (EC 1.8.1.2), encoded by MET10 [C4R7N9_KOMPG] and MET5 [C4R6G5_KOMPG].
- hydrogen sulfide + O-acetyl-L-serine → acetate + H+ + L-cysteine in the cytoplasm. cysteine synthase (EC 2.5.1.47, 2.5.1.49), encoded by MET17 [C4R7J7_KOMPG].
- L-cysteine + O-acetyl-L-homoserine → acetate + H+ + L-cystathionine in the cytoplasm. cystathionine gamma-synthase (EC 2.5.1.48), encoded by STR2 [YJR130C].
- hydrogen sulfide + O-acetyl-L-homoserine → acetate + H+ + L-homocysteine in the cytoplasm. O-acetylhomoserine (thiol)-lyase (EC 2.5.1.47, 2.5.1.49), encoded by MET17 [C4R7J7_KOMPG].
- ATP + H+ + sulphate + 7.716e-06 prot_C4QXW4 → 5'-adenylyl sulfate + diphosphate in the cytoplasm. sulfate adenylyltransferase (No1), encoded by MET3 [C4QXW4_KOMPG].
- (R)-lactate [cytoplasm] + 2 ferricytochrome c [mitochondrion] → 2 ferrocytochrome c [mitochondrion] + pyruvate [cytoplasm]. (R)-lactate:ferricytochrome-c 2-oxidoreductase (EC 1.1.2.4, 1.1.99.-), encoded by (DLD1 [C4R697_KOMPG] and CYC7 [C4R6L9_KOMPG]) or (DLD1 [C4R697_KOMPG] and CYC1 [YJR048W]) or (CYC7 [C4R6L9_KOMPG] and DLD3 [YEL071W]) or (DLD3 [YEL071W] and CYC1 [YJR048W]).
- 2 ferrocytochrome c + hydrogen peroxide → pmet_r_0437 in the mitochondrion. ferrocytochrome-c:hydrogen-peroxide oxidoreductase (arm), encoded by (CYC7 [C4R6L9_KOMPG] and CCP1 [C4R2S5_KOMPG]) or (CYC1 [YJR048W] and CCP1 [C4R2S5_KOMPG]).
- pmet_r_0437 [mitochondrion] + 2.7778e-07 prot_C4R2S5 [cytoplasm] + 2.7778e-07 prot_C4R6L9 [cytoplasm] → 2 ferricytochrome c [mitochondrion] + 2 H2O [mitochondrion]. ferrocytochrome-c:hydrogen-peroxide oxidoreductase (No1), encoded by CYC7 [C4R6L9_KOMPG] and CCP1 [C4R2S5_KOMPG].
- (R)-lactate + 2 ferricytochrome c → 2 ferrocytochrome c + pyruvate in the mitochondrion. (R)-lactate:ferricytochrome-c 2-oxidoreductase (EC 1.1.2.4, 1.1.99.-), encoded by (DLD2 [C4R586_KOMPG] and CYC7 [C4R6L9_KOMPG]) or (DLD2 [C4R586_KOMPG] and CYC1 [YJR048W]).
- (S)-lactate [cytoplasm] + 2 ferricytochrome c [mitochondrion] → 2 ferrocytochrome c [mitochondrion] + pyruvate [cytoplasm]. (S)-lactate:ferricytochrome-c 2-oxidoreductase (EC 1.1.2.3), encoded by (CYC7 [C4R6L9_KOMPG] and CYB2 [C4R7D1_KOMPG]) or (CYC1 [YJR048W] and CYB2 [C4R7D1_KOMPG]).
- pmet_r_0437 [mitochondrion] + 2.7778e-07 prot_C4R2S5 [cytoplasm] → 2 ferricytochrome c [mitochondrion] + 2 H2O [mitochondrion]. ferrocytochrome-c:hydrogen-peroxide oxidoreductase (No2), encoded by CCP1 [C4R2S5_KOMPG].

Genes: DLD1, CYC7, CYC1, DLD3, DLD2, CYB2, MET22, APA1, STR2, MET17, TRX2, MET16, TRX1, MET10, MET5, MET14, CCP1, MET3

Subsystem: Sulfur metabolism